A KEGG organism pathway
Organism: Sphingobacterium zhuxiongii (Prokaryotes > Bacteria > Bacteroidota > Sphingobacterium)
The steps and any description are KEGG's general ones. This genome's genes are matched to them by orthology.

## Reactions
- Ubiquinone + NADH + H+ => Ubiquinol + NAD+. Ubiquinone + NADH + H+ + 4 H+ <=> Ubiquinol + NAD+ + 4 H+ (R11945, EC 7.1.1.2). Catalysed by NADH-quinone oxidoreductase subunit A: GFH32_03315, GFH32_17480; NADH-quinone oxidoreductase subunit B: GFH32_03320, GFH32_17475; NADH-quinone oxidoreductase subunit C: GFH32_06905.

## Compounds on the reference map, across all species
H2O; ATP; NAD+; NADH; Oxygen; ADP; Orthophosphate; Diphosphate; Succinate; H+; Fumarate; Triphosphate

Name of this pathway: Oxidative phosphorylation - Sphingobacterium zhuxiongii
KEGG pathway sphe00190
Class: Metabolism > Energy metabolism

## Modules complete in this genome
- NADH:quinone oxidoreductase, prokaryotes (M00144)
- Cytochrome c oxidase, prokaryotes (M00155)
- F-type ATPase, prokaryotes and chloroplasts (M00157)
